# LOC104812115 targets

Organism: Tarenaya hassleriana
Source: PlantRegMap
Method: promoter scan with the factor's binding motif, no further support

Genes with the motif in their promoter (499):
LOC104798350, LOC104798459, LOC104798518, LOC104798653, LOC104798731, LOC104798737, LOC104798804, LOC104798845, LOC104799049, LOC104799097, LOC104799152, LOC104799214, LOC104799228, LOC104799268, LOC104799489, LOC104799606, LOC104799727, LOC104799854, LOC104799931, LOC104799946, LOC104799954, LOC104800012, LOC104800201, LOC104800237, LOC104800331,
LOC104800332, LOC104800354, LOC104800371, LOC104800417, LOC104800556, LOC104800707, LOC104800727, LOC104800793, LOC104800829, LOC104800864, LOC104800894, LOC104800905, LOC104800973, LOC104801002, LOC104801004, LOC104801061, LOC104801125, LOC104801154, LOC104801213, LOC104801241, LOC104801252, LOC104801279, LOC104801478, LOC104801540, LOC104801572,
LOC104801686, LOC104801748, LOC104801830, LOC104802070, LOC104802080, LOC104802264, LOC104802286, LOC104802342, LOC104802354, LOC104802377, LOC104802400, LOC104802409, LOC104802415, LOC104802469, LOC104802541, LOC104802554, LOC104802609, LOC104802687, LOC104802768, LOC104802814, LOC104802829, LOC104802853, LOC104802874, LOC104803002, LOC104803025,
LOC104803032, LOC104803047, LOC104803053, LOC104803215, LOC104803317, LOC104803415, LOC104803476, LOC104803530, LOC104803535, LOC104803550, LOC104803553, LOC104803606, LOC104803668, LOC104803673, LOC104803931, LOC104803934, LOC104803985, LOC104804199, LOC104804229, LOC104804342, LOC104804599, LOC104804617, LOC104804701, LOC104804796, LOC104804798,
LOC104804913, LOC104805002, LOC104805220, LOC104805300, LOC104805317, LOC104805320, LOC104805326, LOC104805343, LOC104805566, LOC104805591, LOC104805592, LOC104805683, LOC104805684, LOC104805837, LOC104805841, LOC104805899, LOC104805938, LOC104805940, LOC104805991, LOC104805992, LOC104806191, LOC104806424, LOC104806522, LOC104806543, LOC104806790,
LOC104806799, LOC104806800, LOC104806870, LOC104806875, LOC104807023, LOC104807058, LOC104807199, LOC104807239, LOC104807321, LOC104807418, LOC104807423, LOC104807452, LOC104807596, LOC104807661, LOC104807675, LOC104807712, LOC104807730, LOC104807762, LOC104807825, LOC104807833, LOC104807836, LOC104807973, LOC104807982, LOC104807992, LOC104808307,
LOC104808311, LOC104808360, LOC104808398, LOC104808404, LOC104808453, LOC104808512, LOC104808525, LOC104808582, LOC104808583, LOC104808608, LOC104808694, LOC104808715, LOC104808808, LOC104808818, LOC104808857, LOC104808882, LOC104808912, LOC104809010, LOC104809030, LOC104809208, LOC104809220, LOC104809382, LOC104809403, LOC104809434, LOC104809477,
LOC104809501, LOC104809508, LOC104809586, LOC104809636, LOC104809766, LOC104809830, LOC104809878, LOC104810013, LOC104810120, LOC104810132, LOC104810167, LOC104810319, LOC104810328, LOC104810554, LOC104810588, LOC104810740, LOC104810918, LOC104811181, LOC104811313, LOC104811435, LOC104811448, LOC104811472, LOC104811519, LOC104811561, LOC104811598,
LOC104811741, LOC104811765, LOC104811771, LOC104811780, LOC104811790, LOC104811887, LOC104811901, LOC104812010, LOC104812090, LOC104812427, LOC104812454, LOC104812540, LOC104812548, LOC104812638, LOC104812647, LOC104812673, LOC104812768, LOC104812781, LOC104812814, LOC104812850, LOC104812851, LOC104812899, LOC104813106, LOC104813111, LOC104813151,
LOC104813185, LOC104813248, LOC104813374, LOC104813390, LOC104813398, LOC104813402, LOC104813456, LOC104813729, LOC104813819, LOC104813877, LOC104814015, LOC104814036, LOC104814053, LOC104814089, LOC104814327, LOC104814340, LOC104814409, LOC104814487, LOC104814503, LOC104814557, LOC104814581, LOC104814680, LOC104814824, LOC104814898, LOC104814912,
LOC104814963, LOC104814993, LOC104815186, LOC104815189, LOC104815207, LOC104815268, LOC104815471, LOC104815497, LOC104815707, LOC104815709, LOC104815809, LOC104815827, LOC104815868, LOC104815969, LOC104815970, LOC104815981, LOC104816211, LOC104816214, LOC104816290, LOC104816292, LOC104816321, LOC104816400, LOC104816444, LOC104816636, LOC104816657,
LOC104816670, LOC104816708, LOC104816732, LOC104816801, LOC104816876, LOC104816883, LOC104816925, LOC104817057, LOC104817095, LOC104817111, LOC104817242, LOC104817337, LOC104817399, LOC104817445, LOC104817489, LOC104817536, LOC104817537, LOC104817648, LOC104817674, LOC104817721, LOC104817798, LOC104817810, LOC104817817, LOC104817930, LOC104817939,
LOC104817955, LOC104818101, LOC104818132, LOC104818154, LOC104818447, LOC104818500, LOC104818534, LOC104818658, LOC104818729, LOC104818755, LOC104818802, LOC104818895, LOC104818944, LOC104818949, LOC104819013, LOC104819127, LOC104819140, LOC104819313, LOC104819345, LOC104819432, LOC104819480, LOC104819510, LOC104819569, LOC104819570, LOC104819652,
LOC104819724, LOC104819772, LOC104819773, LOC104819955, LOC104820010, LOC104820087, LOC104820141, LOC104820172, LOC104820209, LOC104820553, LOC104820590, LOC104820637, LOC104820664, LOC104820666, LOC104820694, LOC104820786, LOC104820872, LOC104820883, LOC104820915, LOC104820937, LOC104820938, LOC104820969, LOC104820999, LOC104821053, LOC104821091,
LOC104821216, LOC104821246, LOC104821339, LOC104821373, LOC104821392, LOC104821420, LOC104821522, LOC104821539, LOC104821557, LOC104821601, LOC104821648, LOC104821781, LOC104821787, LOC104821827, LOC104821842, LOC104821921, LOC104821943, LOC104821964, LOC104821993, LOC104822143, LOC104822155, LOC104822174, LOC104822180, LOC104822219, LOC104822286,
LOC104822355, LOC104822402, LOC104822436, LOC104822470, LOC104822471, LOC104822502, LOC104822652, LOC104822677, LOC104822710, LOC104822743, LOC104822762, LOC104822771, LOC104822842, LOC104822861, LOC104822863, LOC104822864, LOC104822879, LOC104822938, LOC104822940, LOC104822955, LOC104823033, LOC104823034, LOC104823038, LOC104823060, LOC104823221,
LOC104823308, LOC104823359, LOC104823407, LOC104823442, LOC104823466, LOC104823577, LOC104823619, LOC104823685, LOC104823802, LOC104823937, LOC104824125, LOC104824132, LOC104824176, LOC104824363, LOC104824366, LOC104824410, LOC104824412, LOC104824413, LOC104824470, LOC104824488, LOC104824501, LOC104824590, LOC104824635, LOC104824657, LOC104824661,
LOC104824674, LOC104824687, LOC104824744, LOC104824745, LOC104824840, LOC104824858, LOC104824867, LOC104824870, LOC104824882, LOC104824887, LOC104824898, LOC104824899, LOC104824958, LOC104825011, LOC104825030, LOC104825035, LOC104825232, LOC104825250, LOC104825289, LOC104825417, LOC104825418, LOC104825432, LOC104825531, LOC104825557, LOC104825730,
LOC104825772, LOC104825773, LOC104825928, LOC104825931, LOC104825989, LOC104826176, LOC104826188, LOC104826198, LOC104826201, LOC104826239, LOC104826242, LOC104826252, LOC104826263, LOC104826264, LOC104826313, LOC104826322, LOC104826414, LOC104826582, LOC104826620, LOC104826736, LOC104826743, LOC104826843, LOC104826861, LOC104826879, LOC104826881,
LOC104826908, LOC104826976, LOC104826983, LOC104827006, LOC104827207, LOC104827226, LOC104827244, LOC104827255, LOC104827269, LOC104827306, LOC104827338, LOC104827443, LOC104827479, LOC104827483, LOC104827546, LOC104827596, LOC104827621, LOC104827737, TRNAK-CUU, TRNAL-AAG, TRNAL-UAA, TRNAP-AGG, TRNAQ-UUG, TRNAR-CCU

Product: transcription factor MYB51
